# Arginine biosynthesis - Candidatus Chlorohelix allophototropha
KEGG pathway call00220
Organism: Candidatus Chlorohelix allophototropha (Prokaryotes > Bacteria > Chloroflexota > Chlorohelix)
Derived from the reference map by orthology, which does not show that the pathway is active here.
Class: Metabolism > Amino acid metabolism

Ornithine biosynthesis, glutamate => ornithine (module M00028, complete in this genome):
1) L-Glutamate => N-Acetyl-L-glutamate. Acetyl-CoA + L-Glutamate <=> CoA + N-Acetyl-L-glutamate (R00259, EC 2.3.1.1). Catalysed by amino-acid N-acetyltransferase: OZ401_004272, arsN2 (OZ401_004410); glutamate N-acetyltransferase / amino-acid N-acetyltransferase: argJ (OZ401_001766).
2) N-Acetyl-L-glutamate => N-Acetyl-L-glutamate 5-phosphate. ATP + N-Acetyl-L-glutamate <=> ADP + N-Acetyl-L-glutamate 5-phosphate (R02649, EC 2.7.2.8). Catalysed by acetylglutamate kinase: argB (OZ401_002909).
3) N-Acetyl-L-glutamate 5-phosphate => N-Acetyl-L-glutamate 5-semialdehyde. N-Acetyl-L-glutamate 5-semialdehyde + Orthophosphate + NADP+ <=> N-Acetyl-L-glutamate 5-phosphate + NADPH + H+ (R03443, EC 1.2.1.38). Catalysed by N-acetyl-gamma-glutamyl-phosphate reductase: argC (OZ401_003438).
4) N-Acetyl-L-glutamate 5-semialdehyde => N-Acetylornithine. N-Acetylornithine + 2-Oxoglutarate <=> N-Acetyl-L-glutamate 5-semialdehyde + L-Glutamate (R02283, EC 2.6.1.11). Catalysed by acetylornithine/N-succinyldiaminopimelate aminotransferase: OZ401_001805.
5) N-Acetylornithine => L-Ornithine. N-Acetylornithine + H2O <=> Acetate + L-Ornithine (R00669, EC 3.5.1.16). Catalysed by acetylornithine deacetylase: OZ401_002783. Alternatively: N-Acetylornithine + L-Glutamate <=> L-Ornithine + N-Acetyl-L-glutamate (R02282, EC 2.3.1.35). Catalysed by glutamate N-acetyltransferase / amino-acid N-acetyltransferase: argJ.

Arginine biosynthesis, ornithine => arginine (module M00844, complete in this genome):
1) Carbamoyl phosphate + L-Ornithine => L-Citrulline. Carbamoyl phosphate + L-Ornithine <=> Orthophosphate + L-Citrulline (R01398, EC 2.1.3.3). Catalysed by ornithine carbamoyltransferase: argF (OZ401_001100).
2) L-Citrulline + L-Aspartate => N-(L-Arginino)succinate. ATP + L-Citrulline + L-Aspartate <=> AMP + Diphosphate + N-(L-Arginino)succinate (R01954, EC 6.3.4.5). Catalysed by argininosuccinate synthase: OZ401_001097.
3) N-(L-Arginino)succinate => L-Arginine + Fumarate. N-(L-Arginino)succinate <=> Fumarate + L-Arginine (R01086, EC 4.3.2.1). Catalysed by argininosuccinate lyase: argH (OZ401_001099).

Ornithine-ammonia cycle (module M00978, partly present):
1) Ammonia => L-Glutamine. ATP + L-Glutamate + Ammonia <=> ADP + Orthophosphate + L-Glutamine (R00253, EC 6.3.1.2). Catalysed by glutamine synthetase: glnA (OZ401_000043), OZ401_002905.
2) L-Glutamine => Carbamoyl phosphate. 2 ATP + L-Glutamine + HCO3- + H2O <=> 2 ADP + Orthophosphate + L-Glutamate + Carbamoyl phosphate (R00575, EC 6.3.5.5). Catalysed by carbamoyl-phosphate synthase large subunit: carB (OZ401_002959); carbamoyl-phosphate synthase small subunit: carA (OZ401_002773).
3) Carbamoyl phosphate => L-Citrulline. Reaction R01398 (argF), as in step 1 of module M00844.
4) L-Citrulline => N-(L-Arginino)succinate. Reaction R01954 (OZ401_001097), as in step 2 of module M00844.
5) N-(L-Arginino)succinate => L-Arginine. Reaction R01086 (argH), as in step 3 of module M00844.
6) L-Arginine => CO2 + Ammonia. Reaction R13308. No gene is listed for this step.

Ornithine biosynthesis, mediated by LysW, glutamate => ornithine (module M00763, partly present):
1) L-Glutamate => LysW-L-glutamate. Reaction R10929. No gene is listed for this step.
2) LysW-L-glutamate => LysW-L-glutamyl 5-phosphate. LysW-L-glutamate + ATP <=> LysW-L-glutamyl 5-phosphate + ADP (R10930, EC 2.7.2.19). Catalysed by [amino group carrier protein]-L-2-aminoadipate/L-glutamate 6-kinase: OZ401_000129.
3) LysW-L-glutamyl 5-phosphate => LysW-L-glutamate 5-semialdehyde. LysW-L-glutamyl 5-phosphate + NADPH + H+ <=> LysW-L-glutamate 5-semialdehyde + NADP+ + Orthophosphate (R10931, EC 1.2.1.106). Catalysed by [amino group carrier protein]-6-phospho-L-2-aminoadipate/5-phospho-L-glutamate reductase: argC (OZ401_000131).
4) LysW-L-glutamate 5-semialdehyde => LysW-L-ornithine. LysW-L-glutamate 5-semialdehyde + L-Glutamate <=> LysW-L-ornithine + 2-Oxoglutarate (R10932, EC 2.6.1.-). Catalysed by [amino-group carrier protein]-gamma-(L-lysyl/L-ornithyl)-L-glutamate aminotransferase: OZ401_000128.
5) LysW-L-ornithine => L-Ornithine. LysW-L-ornithine + H2O <=> L-Ornithine + alpha-Aminoadipate carrier protein LysW (R10933, EC 3.5.1.132). Catalysed by [amino group carrier protein]-lysine/ornithine hydrolase: OZ401_002272.

Further reactions:
* N-Acetyl-L-citrulline => L-Citrulline. N-Acetyl-L-citrulline + H2O <=> Acetate + L-Citrulline (R09107, EC 3.5.1.16). Catalysed by acetylornithine deacetylase: OZ401_002783.
* L-Arginine => L-Ornithine + Urea. L-Arginine + H2O <=> L-Ornithine + Urea (R00551, EC 3.5.3.1). Catalysed by arginase: rocF (OZ401_003356).
* L-Glutamate <=> Ammonia. L-Glutamate + NAD+ + H2O <=> 2-Oxoglutarate + Ammonia + NADH + H+ (R00243, EC 1.4.1.3). Catalysed by glutamate dehydrogenase (NAD(P)+): OZ401_001481, OZ401_003433.
* L-Glutamate <=> Ammonia. L-Glutamate + NADP+ + H2O <=> 2-Oxoglutarate + Ammonia + NADPH + H+ (R00248, EC 1.4.1.3). Catalysed by glutamate dehydrogenase (NAD(P)+): OZ401_001481, OZ401_003433.
* L-Glutamine => Ammonia. L-Glutamine + H2O <=> L-Glutamate + Ammonia (R00256, EC 3.5.1.2, 6.3.5.5). Catalysed by glutaminase: glsA (OZ401_001134); carbamoyl-phosphate synthase large subunit: carB; carbamoyl-phosphate synthase small subunit: carA; phosphoribosylformylglycinamidine synthase subunit PurQ / glutaminase: purQ (OZ401_001508).

Other genes on the map:
* lysW (OZ401_000133): lysine biosynthesis protein LysW [K05826]

Modules complete in this genome:
* Ornithine biosynthesis, glutamate => ornithine (M00028)
* Arginine biosynthesis, ornithine => arginine (M00844)
